Acetyl-CoA biosynthesis in Vreelandella salicampi

Class: Metabolic intermediate biosynthesis. Proteins placed by automatic annotation (unreviewed entries).

Sub-pathway: acetyl-CoA from acetate
Step 1 of 2: acetate kinase (EC 2.7.2.1). Genes: ackA (HZS81_01830, A0A7Z0LI89), ackA (HZS81_11145, A0A7Z0LLY3)
  acetate + ATP = acetyl phosphate + ADP [RHEA:11352]

Not placed at a step:
Other members. Genes: pta (HZS81_01835, A0A7Z0LIF8)
